Pathway: O-Antigen nucleotide sugar biosynthesis - Facklamia hominis
KEGG pathway fhm00541
Organism: Facklamia hominis (Prokaryotes > Bacteria > Bacilli > Facklamia)
Genes are placed on KEGG's reference pathway by orthology. The organism may not use every step.
Class: Metabolism > Glycan biosynthesis and metabolism

[UDP-D-FucNAc4N biosynthesis, UDP-GlcNAc => UDP-D-FucNAc4N (module M01037, complete in this genome)]
1. UDP-N-acetyl-alpha-D-glucosamine => UDP-2-acetamido-4-dehydro-2,6-dideoxyglucose. UDP-N-acetyl-alpha-D-glucosamine <=> UDP-2-acetamido-4-dehydro-2,6-dideoxyglucose + H2O (R10266, EC 4.2.1.135). Catalysed by UDP-N-acetylglucosamine 4,6-dehydratase: R0V13_04635.
2. UDP-2-acetamido-4-dehydro-2,6-dideoxyglucose => UDP-2-acetamido-4-amino-2,4,6-trideoxy-D-galactose. UDP-2-acetamido-4-dehydro-2,6-dideoxyglucose + L-Glutamate <=> UDP-2-acetamido-4-amino-2,4,6-trideoxy-D-galactose + 2-Oxoglutarate (R13442, EC 2.6.1.-). Catalysed by UDP-4-amino-4,6-dideoxy-N-acetyl-beta-L-altrosamine / UDP-2-acetamido-4-dehydro-2,6-dideoxyglucose transaminase: R0V13_04640.

[UDP-GalNAcA biosynthesis, UDP-GlcNAc => UDP-GalNAcA (module M01036, partly present)]
1. UDP-N-acetyl-alpha-D-glucosamine => UDP-N-acetyl-2-amino-2-deoxy-D-glucuronate. UDP-N-acetyl-alpha-D-glucosamine + 2 NAD+ + H2O <=> UDP-N-acetyl-2-amino-2-deoxy-D-glucuronate + 2 NADH + 2 H+ (R00421, EC 1.1.1.136). Catalysed by UDP-N-acetyl-D-glucosamine/UDP-N-acetyl-D-galactosamine dehydrogenase: R0V13_01985.
2. UDP-N-acetyl-2-amino-2-deoxy-D-glucuronate <=> UDP-N-acetyl-D-galactosaminuronic acid. Reaction R08706. No gene is listed for this step.
3. From the substrate of step 1: UDP-N-acetyl-alpha-D-glucosamine => UDP-N-acetyl-D-galactosamine. Reaction R00418. No gene is listed for this step.
4. UDP-N-acetyl-D-galactosamine => UDP-N-acetyl-D-galactosaminuronic acid. UDP-N-acetyl-D-galactosamine + 2 NAD+ + H2O <=> UDP-N-acetyl-D-galactosaminuronic acid + 2 NADH + 2 H+ (R06894, EC 1.1.1.-). Catalysed by UDP-N-acetyl-D-glucosamine/UDP-N-acetyl-D-galactosamine dehydrogenase: R0V13_01985.

[Further reactions]
* UDP-glucose => UDP-glucuronate. UDP-glucose + H2O + 2 NAD+ <=> UDP-glucuronate + 2 NADH + 2 H+ (R00286, EC 1.1.1.22). Catalysed by UDPglucose 6-dehydrogenase: R0V13_05045.
* D-Glucose 1-phosphate <=> UDP-glucose. UTP + D-Glucose 1-phosphate <=> Diphosphate + UDP-glucose (R00289, EC 2.7.7.9). Catalysed by UTP--glucose-1-phosphate uridylyltransferase: galU (R0V13_04960), R0V13_04965.
* N-Acetyl-alpha-D-glucosamine 1-phosphate => UDP-N-acetyl-alpha-D-glucosamine. UTP + N-Acetyl-alpha-D-glucosamine 1-phosphate <=> Diphosphate + UDP-N-acetyl-alpha-D-glucosamine (R00416, EC 2.7.7.23). Catalysed by bifunctional UDP-N-acetylglucosamine pyrophosphorylase / glucosamine-1-phosphate N-acetyltransferase: glmU (R0V13_01135).

[Modules complete in this genome]
* UDP-D-FucNAc4N biosynthesis, UDP-GlcNAc => UDP-D-FucNAc4N (M01037)
